Organism: Allonocardiopsis opalescens. Proteins placed by automatic annotation (unreviewed entries).

Sub-pathway: S-adenosyl-L-methionine from L-methionine
Step 1 of 1: methionine adenosyltransferase (EC 2.5.1.6). Genes: metK (CLV72_1065, A0A2T0PZJ7)
  L-methionine + ATP + H2O = S-adenosyl-L-methionine + phosphate + diphosphate [RHEA:21080]

Pathway: S-adenosyl-L-methionine biosynthesis (amino-acid biosynthesis) in Allonocardiopsis opalescens.
